# Macular Degeneration, Early-Onset

Organism: Mus musculus
Source: Rat Genome Database disease ontology annotations
Evidence codes: ISO sequence orthology

Genes annotated directly (1):
- Fbn2 (fibrillin 2): ISO from OMIM; ISO from ClinVar PMID:11754102

Identifier: DOID:9006437
Synonyms: EOMD
Parent terms: is a macular degeneration
